Adenosylcobalamin biosynthesis in Ruegeria intermedia

Class: Cofactor biosynthesis. Proteins placed by automatic annotation (unreviewed entries).

Sub-pathway: cob(II)yrinate a,c-diamide from precorrin-2 (aerobic route)
Step 9 of 10: hydrogenobyrinic acid a,c-diamide synthase (glutamine-hydrolyzing) (EC 6.3.5.9). Genes: cobB (SAMN05444279_12439, A0A1M5A966)
  hydrogenobyrinate + 2 L-glutamine + 2 ATP + 2 H2O = hydrogenobyrinate a,c-diamide + 2 L-glutamate + 2 ADP + 2 phosphate + 2 H(+) [RHEA:12544]

Sub-pathway: adenosylcobalamin from cob(II)yrinate a,c-diamide
Step 2 of 7: corrinoid adenosyltransferase (EC 2.5.1.17). Genes: SAMN05444279_101167 (A0A1M4SKY0), SAMN05444279_1457 (A0A1M5BN06)
  2 cob(II)yrinate a,c diamide + reduced [electron-transfer flavoprotein] + 2 ATP = 2 adenosylcob(III)yrinate a,c-diamide + 2 triphosphate + oxidized [electron-transfer flavoprotein] + 3 H(+) [RHEA:11528]
  2 cob(II)alamin + reduced [electron-transfer flavoprotein] + 2 ATP = 2 adenosylcob(III)alamin + 2 triphosphate + oxidized [electron-transfer flavoprotein] + 3 H(+) [RHEA:28671]
Step 5 of 7: adenosylcobinamide-phosphate guanylyltransferase (EC 2.7.7.62); adenosylcobinamide kinase (EC 2.7.1.156). Genes: SAMN05444279_1285 (A0A1M5AT13)
  adenosylcob(III)inamide phosphate + GTP + H(+) = adenosylcob(III)inamide-GDP + diphosphate [RHEA:22712]
  adenosylcob(III)inamide + GTP = adenosylcob(III)inamide phosphate + GDP + H(+) [RHEA:15765]
  adenosylcob(III)inamide + ATP = adenosylcob(III)inamide phosphate + ADP + H(+) [RHEA:15769]
Step 7 of 7: adenosylcobinamide-GDP ribazoletransferase (EC 2.7.8.26). Genes: cobS (SAMN05444279_11112, A0A1M4X8R0)
  alpha-ribazole + adenosylcob(III)inamide-GDP = adenosylcob(III)alamin + GMP + H(+) [RHEA:16049]
  alpha-ribazole 5'-phosphate + adenosylcob(III)inamide-GDP = adenosylcob(III)alamin 5'-phosphate + GMP + H(+) [RHEA:23560]

Not placed at a step:
Member: threonine-phosphate decarboxylase (EC 4.1.1.81). Genes: SAMN05444279_11693 (A0A1M4YRX2)
  O-phospho-L-threonine + H(+) = (R)-1-aminopropan-2-yl phosphate + CO2 [RHEA:11492]
Other members. Genes: cobD (SAMN05444279_11692, A0A1M4YRC5), SAMN05444279_12440 (A0A1M5A9B4), SAMN05444279_12442 (A0A1M5A9B6), SAMN05444279_12443 (A0A1M5A9E2), SAMN05444279_12446 (A0A1M5A9Y8), SAMN05444279_12444 (A0A1M5AA33), SAMN05444279_12445 (A0A1M5AA58), cobQ (SAMN05444279_12458, A0A1M5AAH1)
